Organism: Beta vulgaris
Source: MapMan bin assignment (PLAZA 5.0)

Genes assigned to this bin (2):
- EL10Ac5g11785
- EL10Ac7g16259

MapMan bin: Protein homeostasis > ubiquitin-proteasome system > ubiquitin-fold protein deconjugation > ubiquitin deconjugation > UBP deubiquitinase activities > deubiquitinase (UBP12-13)
Identifier: 19.2.3.1.1.5
Parent bin: Protein homeostasis > ubiquitin-proteasome system > ubiquitin-fold protein deconjugation > ubiquitin deconjugation > UBP deubiquitinase activities
